Coenzyme A biosynthesis in Brevirhabdus pacifica

Class: Cofactor biosynthesis. Proteins placed by automatic annotation (unreviewed entries).

Sub-pathway: CoA from (R)-pantothenate
Step 1 of 5: pantothenate kinase (EC 2.7.1.33). Genes: coaX (BV394_13610, A0A1U7DKV4)
  (R)-pantothenate + ATP = (R)-4'-phosphopantothenate + ADP + H(+) [RHEA:16373]
Step 3 of 5: phosphopantothenoylcysteine decarboxylase (EC 4.1.1.36); phosphopantothenate--cysteine ligase (CTP) (EC 6.3.2.5). Genes: coaBC (BV394_11365, A0A1U7DML6)
  N-[(R)-4-phosphopantothenoyl]-L-cysteine + H(+) = (R)-4'-phosphopantetheine + CO2 [RHEA:16793]
  (R)-4'-phosphopantothenate + L-cysteine + CTP = N-[(R)-4-phosphopantothenoyl]-L-cysteine + CMP + diphosphate + H(+) [RHEA:19397]
Step 4 of 5: pantetheine-phosphate adenylyltransferase (EC 2.7.7.3). Genes: coaD (BV394_14170, A0A1U7DLF8)
  (R)-4'-phosphopantetheine + ATP + H(+) = 3'-dephospho-CoA + diphosphate [RHEA:19801]
Step 5 of 5: dephospho-CoA kinase (EC 2.7.1.24). Genes: coaE (BV394_08930, A0A1U7DIK6)
  3'-dephospho-CoA + ATP = ADP + CoA + H(+) [RHEA:18245]
